A KEGG organism pathway
Organism: Burkholderia plantarii ATCC 43733 (Prokaryotes > Bacteria > Betaproteobacteria > Burkholderia)
The steps and any description are KEGG's general ones. This genome's genes are matched to them by orthology.

## Reaction sequence 1
(1) L-Methionine => S-Adenosyl-L-methionine. Orthophosphate + Diphosphate + S-Adenosyl-L-methionine <=> ATP + L-Methionine + H2O (R00177, EC 2.5.1.6). Catalysed by S-adenosylmethionine synthetase: bpln_1g34510.
(2) S-Adenosyl-L-methionine => S-Adenosyl-L-homocysteine. S-Adenosyl-L-methionine + DNA cytosine <=> S-Adenosyl-L-homocysteine + 5-Methylcytosine in DNA (R04858, EC 2.1.1.37). Catalysed by DNA (cytosine-5)-methyltransferase 1: bpln_1g14700.
(3) S-Adenosyl-L-homocysteine => L-Homocysteine. S-Adenosyl-L-homocysteine + H2O <=> Adenosine + L-Homocysteine (R00192, EC 3.13.2.1). Catalysed by adenosylhomocysteinase: bpln_1g01760.
(4) L-Serine + L-Homocysteine => L-Cystathionine. L-Serine + L-Homocysteine <=> L-Cystathionine + H2O (R01290, EC 4.2.1.22). Catalysed by cystathionine beta-synthase: bpln_2g04310.

## Reaction sequence 2
(1) Choline => Betaine aldehyde. Choline + Acceptor <=> Betaine aldehyde + Reduced acceptor (R01025, EC 1.1.99.1). Catalysed by choline dehydrogenase: bpln_2g08300.
(2) Betaine aldehyde => Betaine. Betaine aldehyde + NAD+ + H2O <=> Betaine + NADH + 2 H+ (R02565, EC 1.2.1.8). Catalysed by betaine-aldehyde dehydrogenase: bpln_2g08310, bpln_2g19300. Alternatively: Betaine aldehyde + NADP+ + H2O <=> Betaine + NADPH + 2 H+ (R02566, EC 1.2.1.8). Catalysed by betaine-aldehyde dehydrogenase: bpln_2g08310, bpln_2g19300.

## Reaction sequence 3 (genes listed for only part of it)
(1) Tetrahydrofolate <=> 5,10-Methylenetetrahydrofolate. 5,10-Methylenetetrahydrofolate + Glycine + H2O <=> Tetrahydrofolate + L-Serine (R00945, EC 2.1.2.1). Catalysed by glycine hydroxymethyltransferase: bpln_1g06620, bpln_2g04230.
(2) 5,10-Methylenetetrahydrofolate <=> 5,10-Methenyltetrahydrofolate. 5,10-Methylenetetrahydrofolate + NADP+ <=> 5,10-Methenyltetrahydrofolate + NADPH (R01220, EC 1.5.1.5). Catalysed by methylenetetrahydrofolate dehydrogenase (NADP+) / methenyltetrahydrofolate cyclohydrolase: bpln_1g25710.
(3) 5,10-Methenyltetrahydrofolate <=> 10-Formyltetrahydrofolate. 5,10-Methenyltetrahydrofolate + H2O <=> 10-Formyltetrahydrofolate + H+ (R01655, EC 3.5.4.9). Catalysed by methylenetetrahydrofolate dehydrogenase (NADP+) / methenyltetrahydrofolate cyclohydrolase: bpln_1g25710.
(4) 10-Formyltetrahydrofolate <=> Tetrahydrofolate. Reaction R00943. No gene is listed for this step.

## Further reactions
* 5-Methyltetrahydrofolate <=> Tetrahydrofolate. 5-Methyltetrahydrofolate + L-Homocysteine <=> Tetrahydrofolate + L-Methionine (R00946, EC 2.1.1.13). Catalysed by 5-methyltetrahydrofolate--homocysteine methyltransferase: bpln_1g33060, bpln_1g33070.
* Tetrahydrofolate <=> 5,10-Methylenetetrahydrofolate. [Protein]-S8-aminomethyldihydrolipoyllysine + Tetrahydrofolate <=> Dihydrolipoylprotein + 5,10-Methylenetetrahydrofolate + Ammonia (R04125, EC 2.1.2.10). Catalysed by glycine cleavage system T protein (aminomethyltransferase): bpln_1g00990.
* 5,10-Methylenetetrahydrofolate <=> Dihydrofolate. dUMP + 5,10-Methylenetetrahydrofolate <=> Dihydrofolate + dTMP (R02101, EC 2.1.1.45). Catalysed by thymidylate synthase: bpln_1g09110, bpln_2g23720.
* Dihydrofolate <=> Tetrahydrofolate. Tetrahydrofolate + NAD+ <=> Dihydrofolate + NADH + H+ (R00936, EC 1.5.1.3). Catalysed by dihydrofolate reductase: bpln_1g09090.
* Dihydrofolate <=> Tetrahydrofolate. Tetrahydrofolate + NADP+ <=> Dihydrofolate + NADPH + H+ (R00939, EC 1.5.1.3). Catalysed by dihydrofolate reductase: bpln_1g09090.
* 5,10-Methylenetetrahydrofolate => 5-Methyltetrahydrofolate. 5-Methyltetrahydrofolate + NAD+ <=> 5,10-Methylenetetrahydrofolate + NADH + H+ (R07168, EC 1.5.1.54). Catalysed by methylenetetrahydrofolate reductase (NADH): bpln_1g01780.
* 5,10-Methenyltetrahydrofolate => Folinic acid. Folinic acid <=> 5,10-Methenyltetrahydrofolate + H2O (R02300, EC 2.1.2.10). Catalysed by glycine cleavage system T protein (aminomethyltransferase): bpln_1g00990.
* Folinic acid => 5,10-Methenyltetrahydrofolate. ATP + Folinic acid + H+ <=> ADP + Orthophosphate + 5,10-Methenyltetrahydrofolate (R02301, EC 6.3.3.2). Catalysed by 5-formyltetrahydrofolate cyclo-ligase: bpln_1g34060.
* 5,10-Methenyltetrahydrofolate => Tetrahydrofolate. 5'-Phosphoribosylglycinamide + 5,10-Methenyltetrahydrofolate + H2O <=> 5'-Phosphoribosyl-N-formylglycinamide + Tetrahydrofolate (R04326, EC 2.1.2.2). Catalysed by phosphoribosylglycinamide formyltransferase 1: bpln_1g29190.
* 10-Formyltetrahydrofolate => Tetrahydrofolate. 10-Formyltetrahydrofolate + H2O <=> Formate + Tetrahydrofolate (R00944, EC 3.5.1.10). Catalysed by formyltetrahydrofolate deformylase: bpln_1g18730, bpln_1g31810, bpln_2g08630.
* 10-Formyltetrahydrofolate <=> Tetrahydrofolate. 10-Formyltetrahydrofolate + 5'-Phosphoribosylglycinamide <=> Tetrahydrofolate + 5'-Phosphoribosyl-N-formylglycinamide (R04325, EC 2.1.2.2). Catalysed by phosphoribosylglycinamide formyltransferase 1: bpln_1g29190.
* 10-Formyltetrahydrofolate <=> Tetrahydrofolate. 10-Formyltetrahydrofolate + 1-(5'-Phosphoribosyl)-5-amino-4-imidazolecarboxamide <=> Tetrahydrofolate + 1-(5'-Phosphoribosyl)-5-formamido-4-imidazolecarboxamide (R04560, EC 2.1.2.3). Catalysed by phosphoribosylaminoimidazolecarboxamide formyltransferase / IMP cyclohydrolase: bpln_1g05530.
* Folate => Tetrahydrofolate. Tetrahydrofolate + 2 NAD+ <=> Folate + 2 NADH + 2 H+ (R00937, EC 1.5.1.3). Catalysed by dihydrofolate reductase: bpln_1g09090.
* Folate => Tetrahydrofolate. Tetrahydrofolate + 2 NADP+ <=> Folate + 2 NADPH + 2 H+ (R00940, EC 1.5.1.3). Catalysed by dihydrofolate reductase: bpln_1g09090.
* Folate <=> Dihydrofolate. Dihydrofolate + NAD+ <=> Folate + NADH + H+ (R02235, EC 1.5.1.3). Catalysed by dihydrofolate reductase: bpln_1g09090.
* Folate <=> Dihydrofolate. Dihydrofolate + NADP+ <=> Folate + NADPH + H+ (R02236, EC 1.5.1.3). Catalysed by dihydrofolate reductase: bpln_1g09090.

## Other genes on the map
* bpln_1g00970: Glycine dehydrogenase [K00281; EC 1.4.4.2]
* bpln_1g15900: Dihydrolipoamide dehydrogenase [K00382; EC 1.8.1.4]
* bpln_1g25660: dihydrolipoamide dehydrogenase [K00382; EC 1.8.1.4]
* bpln_2g02850: dihydrolipoamide dehydrogenase [K00382; EC 1.8.1.4]
* bpln_1g00980: Glycine cleavage system H protein [K02437]

Name of this pathway: One carbon pool by folate - Burkholderia plantarii ATCC 43733
KEGG pathway bpla00670
Class: Metabolism > Metabolism of cofactors and vitamins

## Modules complete in this genome
* Tetrahydrofolate biosynthesis, GTP => THF (M00126)
* Methionine degradation (M00035)
* Betaine biosynthesis, choline => betaine (M00555)
* Glycine cleavage system (M00621)
